L-cysteine biosynthesis in Gillisia limnaea DSM 15749

Class: Amino-acid biosynthesis. Proteins placed by automatic annotation (unreviewed entries).

Sub-pathway: L-cysteine from L-serine
Step 2 of 2: cysteine synthase (EC 2.5.1.47). Genes: Gilli_0469 (H2BYR0)
  O-acetyl-L-serine + hydrogen sulfide = L-cysteine + acetate [RHEA:14829]

Not placed at a step:
Other members. Genes: Gilli_0468 (H2BYQ9)
